A KEGG organism pathway
Organism: Streptomyces collinus (Prokaryotes > Bacteria > Actinomycetota > Streptomyces)
Derived from the reference map by orthology, which does not show that the pathway is active here.
Only part of this genome's gene assignments is listed here.

Reactions:
* Pretetramid => 6-Methylpretetramide. S-Adenosyl-L-methionine + Pretetramid <=> S-Adenosyl-L-homocysteine + 6-Methylpretetramide (R09189, EC 2.1.1.-). Catalysed by C-methyltransferase: B446_17615.
* 6-Methylpretetramide => 4-Hydroxy-6-methylpretetramide. 6-Methylpretetramide + NADPH + Oxygen + H+ <=> 4-Hydroxy-6-methylpretetramide + NADP+ + H2O (R05463, EC 1.14.13.232). Catalysed by 6-methylpretetramide 4-monooxygenase: B446_13370.
* 4-Hydroxy-6-methylpretetramide => 4-Keto-anhydrotetracycline. 4-Hydroxy-6-methylpretetramide + NADPH + Oxygen + H+ <=> 4-Keto-anhydrotetracycline + NADP+ + H2O (R05462, EC 1.14.13.233). Catalysed by 6-methylpretetramide 4-monooxygenase / 4-hydroxy-6-methylpretetramide 12a-monooxygenase: B446_13470.
* 6-Methylpretetramide => 4-Keto-anhydrotetracycline. 6-Methylpretetramide + 2 NADPH + 2 H+ + 2 Oxygen <=> 4-Keto-anhydrotetracycline + 2 NADP+ + 2 H2O (R09190, EC 1.14.13.232, 1.14.13.233). Catalysed by 6-methylpretetramide 4-monooxygenase / 4-hydroxy-6-methylpretetramide 12a-monooxygenase: B446_13470.
* Malonyl-CoA + Malonamoyl-[acyl-carrier protein] => 18-Carbamoyl-3,5,7,9,11,13,15,17-octaoxooctadecanoyl-[acp]. Malonamoyl-[acyl-carrier protein] + 8 Malonyl-CoA <=> 18-Carbamoyl-3,5,7,9,11,13,15,17-octaoxooctadecanoyl-[acp] + 8 CO2 + 8 CoA (R11516, EC 2.3.1.260). Catalysed by minimal PKS ketosynthase (KS/KS alpha): B446_13320; minimal PKS chain-length factor (CLF/KS beta): B446_13325.
* Nonaketamide monocyclic intermediate <=> Nonaketamide tricyclic intermediate (R09188). Catalysed by cyclase: B446_13310.

The pathway described above: Tetracycline biosynthesis - Streptomyces collinus
KEGG pathway sci00253
Class: Metabolism > Metabolism of terpenoids and polyketides

Tetracyclines are aromatic polyketide antibiotics produced by Streptomyces species via type II polyketide synthases (PKSs). Tetracyclines contain a linear tetracyclic skeleton, which is formed from a malonamate starter unit and malonyl-CoA extender units through a common polyketide pathway. This diagram shows biosynthesis of naturally occurring tetracyclines (tetracycline, oxytetracycline and chlortetracycline) via a common intermediate anhydrotetracycline.
